Organism: Acrocarpospora pleiomorpha. Proteins placed by automatic annotation (unreviewed entries).

Member: beta-ketoacyl-[acyl-carrier-protein] synthase III (EC 2.3.1.180). Genes: fabH (Aple_017320, A0A5M3XAX2)
  malonyl-[ACP] + acetyl-CoA + H(+) = 3-oxobutanoyl-[ACP] + CO2 + CoA [RHEA:12080]
Member: beta-ketoacyl-[acyl-carrier-protein] synthase I (EC 2.3.1.41); beta-ketoacyl-[acyl-carrier-protein] synthase II (EC 2.3.1.179). Genes: Aple_017300 (A0A5M3XAX7)
  a fatty acyl-[ACP] + malonyl-[ACP] + H(+) = a 3-oxoacyl-[ACP] + holo-[ACP] + CO2 [RHEA:22836]
  (9Z)-hexadecenoyl-[ACP] + malonyl-[ACP] + H(+) = 3-oxo-(11Z)-octadecenoyl-[ACP] + holo-[ACP] + CO2 [RHEA:55040]
Other members. Genes: acpP (Aple_017310, A0A5M3XDW7)

Pathway: fatty acid biosynthesis (lipid metabolism) in Acrocarpospora pleiomorpha.
